RNA biosynthesis > transcriptional regulation > C2C2 transcription factor superfamily > GATA trancription factor families
Micromonas commoda, MapMan bin assignment (PLAZA 5.0)

Identifier: 15.5.1.3
Parent bin: RNA biosynthesis > transcriptional regulation > C2C2 transcription factor superfamily
Child terms with annotated genes: RNA biosynthesis > transcriptional regulation > C2C2 transcription factor superfamily > GATA trancription factor families > transcription factor (A/B-GATA) (2)

RNA biosynthesis > transcriptional regulation > C2C2 transcription factor superfamily > GATA trancription factor families > transcription factor (A/B-GATA) (2):
- MCO05G598
- MCO11G713
